Clusters of the STRING functional association network
Organism: Staphylococcus haemolyticus
Each line gives the genes, then the name.

AKC74943.1, mntC, mntB, mntA, AKC75323.1, AKC75419.1, znuC, mreB, mntH-2, AKC76966.1 -> Adhesin B, and ABC transporter, TroCD-like
mntC, mntB, mntA, mntH-2, AKC76966.1 -> Mixed, incl. NRAMP family, and ABC transporter, TroCD-like
AKC74943.1, AKC75323.1, AKC75419.1, znuC, mreB -> Adhesin B, and ABC transporter, TroCD-like
nnrD, azlC, azlD, AKC75039.1, AKC75040.1, uvrA_1, AKC75110.1, AKC75111.1, AKC75112.1, AKC75113.1, AKC75114.1, iscR, AKC75469.1, AKC75773.1, AKC75774.1, AKC75775.1, AKC75776.1, AKC75777.1, AKC75778.1, AKC75779.1, rarA, AKC76039.1, AKC76040.1, AKC77002.1, AKC77003.1, AKC77004.1, AKC77261.1, AKC77262.1, ybhR, AKC77276.1, AKC77277.1 -> Mixed, incl. ATPases associated with a variety of cellular activities, and ABC-2 membrane transporter-like
nnrD, azlC, azlD, AKC75039.1, AKC75040.1, AKC75469.1, AKC75773.1, AKC75774.1, AKC75775.1, AKC75776.1, AKC75777.1, AKC75778.1, AKC75779.1, AKC77002.1, AKC77003.1, AKC77004.1, AKC77261.1, AKC77262.1, ybhR, AKC77276.1, AKC77277.1 -> Mixed, incl. ATPases associated with a variety of cellular activities, and ABC-type transporter activity
AKC75469.1, AKC75773.1, AKC75774.1, AKC75775.1, AKC75776.1, AKC75777.1, AKC75778.1, AKC75779.1, AKC77261.1, AKC77262.1, ybhR -> Mostly uncharacterized, incl. ABC-2 membrane transporter-like, and ABC-2 family transporter protein
AKC75775.1, AKC75776.1, AKC75777.1, AKC75778.1, AKC75779.1 -> Mixed, incl. ABC-2 membrane transporter-like, and Helix_turn_helix gluconate operon transcriptional repressor
AKC77002.1, AKC77003.1, AKC77004.1, AKC77276.1, AKC77277.1 -> Mixed, incl. Aminoglycan catabolic process, and ABC-type transporter activity
uvrA_1, AKC75110.1, AKC75111.1, AKC75112.1, AKC75113.1, AKC75114.1, iscR, rarA, AKC76039.1, AKC76040.1 -> Mixed, incl. Transcription regulator Rrf2-type, conserved site, and ABC-2 membrane transporter-like
AKC75111.1, AKC75112.1, AKC75113.1, AKC75114.1, iscR -> Mixed, incl. ABC-2 membrane transporter-like, and Transcription regulator Rrf2-type, conserved site
suhB_1, rho, nusB, AKC76574.1, nusG, suhB_2 -> Inositol monophosphatase-like, and DNA-templated transcription, termination
AKC75400.1, scdA, bcr, AKC75403.1, glxK, AKC75405.1, AKC75520.1, AKC76319.1, AKC76320.1, AKC76621.1, AKC76738.1, AKC76858.1, AKC76860.1, AKC76861.1, AKC76863.1, AKC77078.1, AKC77079.1 -> Mixed, incl. Glyoxylate and dicarboxylate metabolism, and Response to nitrosative stress
AKC75400.1, scdA, bcr, AKC75403.1, glxK, AKC75405.1, AKC75520.1, AKC76621.1, AKC76738.1, AKC76858.1, AKC77078.1, AKC77079.1 -> Mixed, incl. Glycerate kinase, and Response to nitrosative stress
AKC75400.1, scdA, bcr, AKC75403.1, AKC75405.1, AKC76621.1 -> Mixed, incl. Response to nitrosative stress, and Xenobiotic export from cell
glxK, AKC75520.1, AKC76738.1, AKC76858.1, AKC77078.1, AKC77079.1 -> Glycerate kinase, and D-gluconate metabolic process
fhuD, AKC75619.1, AKC75620.1, AKC75621.1, AKC75622.1, fecB, AKC75624.1, htsC, AKC75626.1, AKC76269.1, ybaN, sstC, sstB, sstA, AKC76942.1, dhaM, dhaL, AKC76945.1, fecD, fhuB, fhuA, AKC76949.1, AKC76985.1, AKC76986.1, AKC76987.1, AKC76988.1, AKC76989.1, AKC76990.1, AKC76991.1, ywiB, AKC77035.1, AKC77036.1, AKC77037.1, AKC77038.1 -> Mixed, incl. ABC transporter, permease protein, BtuC-like, and Envelope
fhuD, AKC75619.1, AKC75620.1, AKC75621.1, AKC75622.1, fecB, AKC75624.1, htsC, AKC75626.1, AKC76269.1, ybaN, sstC, sstB, sstA, AKC76942.1, dhaM, dhaL, AKC76945.1, fecD, fhuB, fhuA, AKC76949.1 -> Mixed, incl. ABC transporter, permease protein, BtuC-like, and Biosynthesis of various secondary metabolites - part 3
AKC75619.1, AKC75620.1, AKC75621.1, AKC75622.1, fecB, AKC75624.1, htsC, AKC75626.1, AKC76269.1, ybaN, sstC, sstB, sstA -> Mixed, incl. ABC transporter, permease protein, BtuC-like, and Biosynthesis of various secondary metabolites - part 3
AKC75619.1, AKC75620.1, AKC75621.1, AKC75622.1, fecB, AKC75624.1, htsC -> Biosynthesis of various secondary metabolites - part 3, and ABC transporter, permease protein, BtuC-like
AKC76269.1, ybaN, sstC, sstB, sstA -> FecCD transport family, and Periplasmic binding protein
fhuD, fecD, fhuB, fhuA, AKC76949.1 -> Siderophore-dependent iron import into cell, and Domain of unknown function DUF2179
AKC76985.1, AKC76986.1, AKC76987.1, AKC76988.1, AKC76989.1, AKC76990.1, AKC76991.1, ywiB, AKC77035.1, AKC77036.1, AKC77037.1, AKC77038.1 -> Mixed, incl. Alpha/beta hydrolase fold-1, and Calycin
AKC76987.1, AKC76988.1, AKC76989.1, AKC76990.1, AKC76991.1 -> Mixed, incl. ABC 3 transport family, and Serine aminopeptidase, S33
ywiB, AKC77035.1, AKC77036.1, AKC77037.1, AKC77038.1 -> Mixed, incl. Calycin, and Deoxyribose phosphate catabolic process
AKC75088.1, AKC75089.1, AKC75117.1, AKC75232.1, AKC75233.1, yqjI, mepR, mepA_1, ycnJ, AKC75451.1, AKC75452.1, AKC75453.1, AKC75454.1, AKC75456.1, AKC75457.1, AKC75458.1, tatC_1, tatA, AKC75461.1, AKC75558.1, AKC75771.1, AKC76771.1, AKC76981.1, AKC76982.1, AKC77007.1, betI, AKC77009.1, AKC77013.1, AKC77030.1, yycB, rhtC -> Mostly uncharacterized, incl. Iron ion transport, and LysE type translocator
AKC75117.1, mepR, mepA_1, ycnJ, AKC75451.1, AKC75452.1, AKC75453.1, AKC75454.1, AKC75456.1, AKC75457.1, AKC75458.1, tatC_1, tatA, AKC75461.1, AKC75558.1, AKC75771.1, AKC76771.1, AKC76981.1, AKC76982.1, AKC77007.1, betI, AKC77009.1, AKC77013.1, AKC77030.1, yycB, rhtC -> Mostly uncharacterized, incl. Iron ion transport, and LysE type translocator
mepR, mepA_1, ycnJ, AKC75451.1, AKC75452.1, AKC75453.1, AKC75454.1, AKC75456.1, AKC75457.1, AKC75458.1, tatC_1, tatA, AKC75461.1 -> Mixed, incl. TAT protein transport complex, and Iron ion transmembrane transport
mepR, mepA_1, ycnJ, AKC75451.1, AKC75452.1 -> Mixed, incl. Polysaccharide biosynthesis C-terminal domain, and Response to copper ion
AKC75456.1, AKC75457.1, AKC75458.1, tatC_1, tatA, AKC75461.1 -> TAT protein transport complex, and Iron ion transmembrane transport
AKC75117.1, AKC75558.1, AKC75771.1, AKC76771.1, AKC76981.1, AKC76982.1, AKC77007.1, betI, AKC77009.1, AKC77013.1, AKC77030.1, yycB, rhtC -> Mixed, incl. LysE type translocator, and MMPL family
AKC75558.1, AKC75771.1, AKC76981.1, AKC76982.1, AKC77007.1, betI, AKC77009.1, AKC77013.1 -> Mixed, incl. MMPL family, and HlyD family secretion protein
AKC75117.1, AKC76771.1, AKC77030.1, yycB, rhtC -> LysE type translocator, and Major Facilitator Superfamily
AKC75088.1, AKC75089.1, AKC75232.1, AKC75233.1, yqjI -> Mixed, incl. Transcriptional regulator PadR-like family, and Dimeric alpha-beta barrel
AKC74968.1, AKC74969.1, AKC74970.1, AKC75118.1, phnD_1, phnC, phnE, phnE-2, AKC75230.1, AKC75262.1, AKC75263.1, phnD_2, AKC75524.1, AKC75525.1, nhaC, AKC76041.1, katE, trkA, AKC76654.1, trkH, AKC76656.1, terC, AKC76659.1, AKC76713.1, AKC76714.1, mnhA, mnhB_1, mnhC_1, mnhD_1, mnhE_1, mnhF_1, mnhG_1, rimL, AKC76917.1, AKC76918.1, AKC76919.1, AKC76920.1, mnhG_2, mnhF_2, mnhE_2, mnhD_2, mnhC_2, mnhB_2, mnh_A1, AKC76978.1, AKC76979.1, AKC76980.1, AKC77006.1, AKC77167.1, AKC77190.1, AKC77191.1, AKC77192.1, AKC77193.1, AKC77194.1, AKC77195.1, AKC77196.1, ndhF, trkG, AKC77252.1, AKC77291.1 -> Mixed, incl. Antiporter activity, and Peptidyl-serine acetylation
AKC74968.1, AKC74969.1, AKC74970.1, AKC75118.1, phnD_1, phnC, phnE, phnE-2, AKC75230.1, AKC75262.1, AKC75263.1, phnD_2, AKC75524.1, AKC75525.1, nhaC, AKC76041.1, katE, trkA, AKC76654.1, trkH, AKC76656.1, terC, AKC76659.1, rimL, AKC76917.1, AKC76918.1, AKC76919.1, AKC76920.1, AKC77006.1, AKC77167.1, AKC77190.1, AKC77191.1, AKC77192.1, AKC77193.1, AKC77194.1, trkG, AKC77252.1, AKC77291.1 -> Mixed, incl. Peptidyl-serine acetylation, and Organic phosphonate transport
AKC74970.1, AKC75118.1, phnD_1, phnC, phnE, phnE-2, AKC75230.1, AKC75262.1, AKC75263.1, phnD_2, AKC75524.1, AKC75525.1, nhaC, AKC76041.1, katE, trkA, AKC76654.1, trkH, AKC76656.1, terC, AKC76659.1, AKC77190.1, AKC77191.1, AKC77192.1, AKC77193.1, trkG -> Mixed, incl. Organic phosphonate transport, and Potassium ion transport
AKC74970.1, AKC75262.1, AKC75263.1, AKC76041.1, katE, trkA, AKC76654.1, trkH, AKC76656.1, terC, AKC76659.1, AKC77190.1, AKC77191.1, AKC77192.1, AKC77193.1, trkG -> Mixed, incl. Potassium ion transport, and Patatin-like phospholipase
AKC74970.1, AKC75262.1, AKC75263.1, AKC76041.1, AKC77192.1 -> Patatin-like phospholipase, and Luciferase-like domain
AKC76654.1, trkH, AKC76656.1, terC, AKC76659.1 -> Mixed, incl. Peptidase S1C, and Cation transporter
AKC75118.1, phnD_1, phnC, phnE, phnE-2, AKC75230.1, phnD_2, AKC75524.1, AKC75525.1, nhaC -> Mixed, incl. Organic phosphonate transport, and Phosphate/phosphite/phosphonate ABC transporter, periplasmic binding protein
